(S)-3-hydroxy-3-methylglutaryl-CoA degradation in Drosophila navojoa

Class: Metabolic intermediate metabolism. Proteins placed by automatic annotation (unreviewed entries).

Sub-pathway: acetoacetate from (S)-3-hydroxy-3-methylglutaryl-CoA
Step 1 of 1: hydroxymethylglutaryl-CoA lyase (EC 4.1.3.4). Genes: AWZ03_007676 (A0A484BAS3)
  (3S)-3-hydroxy-3-methylglutaryl-CoA = acetoacetate + acetyl-CoA [RHEA:24404]
